# ABC transporters - Mycoplasma parvum
KEGG pathway mpv02010
Organism: Mycoplasma parvum (Prokaryotes > Bacteria > Mycoplasmatota > Mycoplasma)
Genes are placed on KEGG's reference pathway by orthology. The organism may not use every step.
Only part of this genome's gene assignments is listed here.
Class: Environmental Information Processing > Membrane transport

## Interactions and regulation (reference wiring, genes placed by orthology)
Orthophosphate is linked to the complex of PRV_01535 [pstB] + PRV_01530 [pstC] (relation type not given).
Spermidine/Putrescine is linked to the complex of PRV_02815 [potA] + PRV_02810 [potB] + PRV_02805 [potC] + PRV_02800 [potD] (relation type not given).
Biotin is linked to the complex of PRV_01830 [ecfT] + PRV_01820 [ecfA1] + PRV_01835 [ecfA2] (relation type not given).

## Genes
PRV_01535: phosphate transport system ATP-binding protein [K02036; EC 7.3.2.1]
PRV_01530: phosphate transport system permease protein [K02037, K02038]
PRV_02800: spermidine/putrescine transport system substrate-binding protein [K11069]
PRV_02805: spermidine/putrescine transport system permease protein [K11070]
PRV_02810: spermidine/putrescine transport system permease protein [K11071]
PRV_02815: spermidine/putrescine transport system ATP-binding protein [K11072; EC 7.6.2.11]
PRV_01830: energy-coupling factor transport system permease protein [K16785]
PRV_01820: energy-coupling factor transport system ATP-binding protein [K16786; EC 7.-.-.-]
PRV_01835: energy-coupling factor transport system ATP-binding protein [K16787; EC 7.-.-.-]
